Pathway: beta-Lactam resistance - Legionella spiritensis
KEGG pathway lss01501
Organism: Legionella spiritensis (Prokaryotes > Bacteria > other Gammaproteobacteria > Legionella)
The steps and any description are KEGG's general ones. This genome's genes are matched to them by orthology.
Class: Human Diseases > Drug resistance: antimicrobial

The beta-lactam antibiotics are the most widely used group of antibiotics, which exert their effect by interfering with the structural crosslinking of peptidoglycans in bacterial cell walls. Over the past decades, a rapid increase in the number of beta-lactam-resistant clinical isolates is observed. Bacterial resistance to beta-lactam antibiotics can be achieved by any of the following strategies: producing inactivating enzymes called beta-lactamases, altering the beta-lactam targets of penicillin-binding proteins (PBPs), reducing transport of beta-lactams into the periplasmic space via changes in porins, and using the mechanisms for exclusion of beta-lactams by way of efflux pumps. Resistance may result from intrinsic properties of organisms, through gene mutations, and through plasmid- and transposon-specified genes.

[Interactions and regulation (reference wiring, genes placed by orthology)]
* bla inhibits beta-Lactam antibiotics.
* beta-Lactam antibiotics inhibits mrcA, mrdA, ftsI and the complex of mexB group (mexB, ttgB, bepE_3, bepE_1) + czcB_2 group (czcB_2, bepF, ttgA, mexA) + tolC_2/tolC_1/oprM_3.
* beta-Lactam antibiotics indirectly activates ampG_1/ampG_2.
* ampG_1/ampG_2 indirectly activates ybbD/bglX.

[Genes]
* ampG_1 (NCTC12082_00370): beta lactamase induction signal transducer AmpG [K08218]
* ampG_2 (NCTC12082_00780): beta lactamase induction signal transducer AmpG [K08218]
* ybbD (NCTC12082_02599): N-acetyl-beta-glucosaminidase [K01207; EC 3.2.1.52]
* bglX (NCTC12082_00142): beta-N-acetylhexosaminidase [K01207; EC 3.2.1.52]
* bla (NCTC12082_02941): Beta-lactamase CTX-M-1 precursor [K17836; EC 3.5.2.6]
* czcB_2 (NCTC12082_02453): efflux protein [K03585]
* bepF (NCTC12082_02767): hemolysin D [K03585]
* ttgA (NCTC12082_02896): acriflavin resistance protein [K03585]
* mexA (NCTC12082_00626): hemolysin D [K03585]
* mexB (NCTC12082_02452): integral membrane protein, AcrB/AcrD/AcrF family [K18138]
* ttgB (NCTC12082_02766): multidrug efflux transporter [K18138]
* bepE_3 (NCTC12082_02895): multidrug efflux transporter [K18138]
* bepE_1 (NCTC12082_00625): multidrug efflux transporter [K18138]
* oprM_3 (NCTC12082_02259): outer membrane efflux protein [K18139]
* tolC_2 (NCTC12082_02881): outer membrane protein TolC [K12340]
* tolC_1 (NCTC12082_02095): Outer membrane protein [K12340]
* mrcA (NCTC12082_00950): penicillin binding protein 1A [K05366; EC 2.4.99.28, 3.4.16.4]
* mrdA (NCTC12082_00504): penicillin-binding protein 2 [K05515; EC 3.4.16.4]
* ftsI (NCTC12082_00966): cell division protein FtsI [K03587; EC 3.4.16.4]
